(S)-3-hydroxy-3-methylglutaryl-CoA degradation in Rhizophagus irregularis

Class: Metabolic intermediate metabolism. Proteins placed by automatic annotation (unreviewed entries).

Sub-pathway: acetoacetate from (S)-3-hydroxy-3-methylglutaryl-CoA
Step 1 of 1: hydroxymethylglutaryl-CoA lyase (EC 4.1.3.4). Genes: RhiirA4_435302 (A0A2I1GRZ1)
  (3S)-3-hydroxy-3-methylglutaryl-CoA = acetoacetate + acetyl-CoA [RHEA:24404]
